7-cyano-7-deazaguanine biosynthesis in Thermoanaerobacter thermocopriae

Class: Purine metabolism. Proteins placed by automatic annotation (unreviewed entries).

Member: 6-carboxytetrahydropterin synthase (EC 4.1.2.50). Genes: Thit_2036 (D3T4X6)
  7,8-dihydroneopterin 3'-triphosphate + H2O = 6-carboxy-5,6,7,8-tetrahydropterin + triphosphate + acetaldehyde + 2 H(+) [RHEA:27966]
